One subsystem of EMBL GEMs Chryseobacterium zeae DSM 27623, a genome-scale metabolic model of Chryseobacterium zeae DSM 27623: 5 reactions and 1 gene.
The model file names no subsystems; reactions are grouped by the subsystem or pathway that their identifiers have in BiGG, VMH, KEGG or MetaCyc, so a group may be only a fragment of its pathway.

reaction | equation | compartment | EC | gene rule | PMID
4 hydroxyphenylacetate 3 monooxygenase FADH2 | Flavin adenine dinucleotide reduced + O2 + 4-Hydroxyphenylacetate -> Flavin adenine dinucleotide oxidized + H2O + 3-4-Dihydroxyphenylacetate | cytosol | 1.14.14.9 | - | -
3 4 dihydroxyphenylacetate 2 3 dioxygenase | O2 + 3-4-Dihydroxyphenylacetate -> H+ + 2-Hydroxy-5-carboxymethylmuconate-Semialdehyde | cytosol | 1.13.11.15 | - | -
4 carboxy 2 hydroxymuconate 6 semialdehyde dehydrogenase | H2O + Nicotinamide adenine dinucleotide + 2-Hydroxy-5-carboxymethylmuconate-Semialdehyde -> 2 H+ + Nicotinamide adenine dinucleotide - reduced + 5-Carboxymethyl-2-hydroxymuconate | cytosol | 1.2.1.60 | - | -
5 carboxymethyl 2 hydroxymuconate delta isomerase | 5-Carboxymethyl-2-hydroxymuconate -> 5-Carboxy-2-oxohept-3-enedioate | cytosol | 5.3.3.10 | - | -
5 carboxy 2 oxohept 3 enedioate decarboxylation | H+ + 5-Carboxy-2-oxohept-3-enedioate -> CO2 + 2-Hydroxyhepta-2-4-dienedioate | cytosol | - | WP_074236646.1 | -

Subsystem: 4 hydroxyphenylacetate catabolism